AGORA2 Yersinia kristensenii Y231: Folate metabolism
Organism: Yersinia kristensenii Y231
22 reactions and 16 genes.

- chorismate + L-glutamine => 4-amino-4-deoxychorismate + L-glutamate in the cytosol. 4-amino-4-deoxychorismate synthase (EC 2.6.1.85), encoded by Yersinia_kristensenii_Y231__.RAST.CDS.2356 or Yersinia_kristensenii_Y231__.RAST.CDS.558 or Yersinia_kristensenii_Y231__.RAST.CDS.184.
- 4-amino-4-deoxychorismate => 4-Aminobenzoate + proton + Pyruvate in the cytosol. 4-aminobenzoate synthase (EC 4.1.3.38), encoded by Yersinia_kristensenii_Y231__.RAST.CDS.90.
- 2-Amino-4-hydroxy-6-hydroxymethyl-7,8-dihydropteridine + 4-Aminobenzoate => Dihydropteroate + Water in the cytosol. dihydropteroate synthase (EC 2.5.1.15), encoded by Yersinia_kristensenii_Y231__.RAST.CDS.2055.
- ATP + Dihydropteroate + L-glutamate => ADP + 7,8-Dihydrofolate + proton + hydrogenphosphate in the cytosol. dihydrofolate synthase (EC 6.3.2.12), encoded by Yersinia_kristensenii_Y231__.RAST.CDS.4002 and Yersinia_kristensenii_Y231__.RAST.CDS.4002.
- 7,8-Dihydrofolate + Nicotinamide adenine dinucleotide phosphate <=> Folate + Nicotinamide adenine dinucleotide phosphate - reduced in the cytosol. dihydrofolate reductase (EC 1.5.1.3), encoded by Yersinia_kristensenii_Y231__.RAST.CDS.1889.
- 7,8-Dihydrofolate + proton + Nicotinamide adenine dinucleotide phosphate - reduced <=> Nicotinamide adenine dinucleotide phosphate + 5,6,7,8-Tetrahydrofolate in the cytosol. Dihydrofolate Reductase (EC 1.5.1.3), encoded by Yersinia_kristensenii_Y231__.RAST.CDS.1889.
- ATP + L-glutamate + 5,6,7,8-Tetrahydrofolate => ADP + proton + hydrogenphosphate + Tetrahydrofolyl-[Glu](2) in the cytosol. TetrahydrofolateL-glutamate gamma-ligase (ADP-forming) (EC 6.3.2.17), encoded by Yersinia_kristensenii_Y231__.RAST.CDS.4002 and Yersinia_kristensenii_Y231__.RAST.CDS.4002.
- ATP + Formate + 5,6,7,8-Tetrahydrofolate => 10-Formyltetrahydrofolate + ADP + hydrogenphosphate in the cytosol. Formate-Tetrahydrofolate Ligase (EC 6.3.2.17), encoded by Yersinia_kristensenii_Y231__.RAST.CDS.491.
- 10-Formyltetrahydrofolate + ATP + 4 L-glutamate => 10-formyltetrahydrofolate-[Glu](5) + ADP + 3 Water + proton + hydrogenphosphate in the cytosol. Folylpolyglutamate Synthetase (10Fthf) (EC 6.3.2.17), encoded by Yersinia_kristensenii_Y231__.RAST.CDS.4002 and Yersinia_kristensenii_Y231__.RAST.CDS.4002.
- 10-Formyltetrahydrofolate + Water => Formate + proton + 5,6,7,8-Tetrahydrofolate in the cytosol. formyltetrahydrofolate deformylase (EC 3.5.1.10), encoded by Yersinia_kristensenii_Y231__.RAST.CDS.596.
- Water + 5,10-Methenyltetrahydrofolate <=> 10-Formyltetrahydrofolate + proton in the cytosol. Methenyltetrahydrofolate Cyclohydrolase (EC 3.5.4.9), encoded by Yersinia_kristensenii_Y231__.RAST.CDS.491 or (Yersinia_kristensenii_Y231__.RAST.CDS.3870 and Yersinia_kristensenii_Y231__.RAST.CDS.3870).
- 2-Amino-4-hydroxy-6-hydroxymethyl-7,8-dihydropteridine diphosphate + 4-Aminobenzoate => Dihydropteroate + Diphosphate in the cytosol. dihydropteroate synthase (EC 2.5.1.15), encoded by Yersinia_kristensenii_Y231__.RAST.CDS.2055.
- 7,8-dihydroneopterin 3-triphosphate(4-) + 3 Water => Dihydroneopterin + 2 proton + 3 hydrogenphosphate in the cytosol. alkaline phosphatase (Dihydroneopterin) (EC 3.1.3.1), encoded by Yersinia_kristensenii_Y231__.RAST.CDS.411.
- Dihydroneopterin => 2-Amino-4-hydroxy-6-hydroxymethyl-7,8-dihydropteridine + glycolaldehyde in the cytosol. dihydroneopterin aldolase (EC 4.1.2.25), encoded by Yersinia_kristensenii_Y231__.RAST.CDS.3178.
- 2-Amino-4-hydroxy-6-hydroxymethyl-7,8-dihydropteridine + ATP => 2-Amino-4-hydroxy-6-hydroxymethyl-7,8-dihydropteridine diphosphate + AMP + proton in the cytosol. 2-amino-4-hydroxy-6-hydroxymethyldihydropteridine diphosphokinase (EC 2.7.6.3), encoded by Yersinia_kristensenii_Y231__.RAST.CDS.1793.
- 5-formyltetrahydrofolate(2-) + ATP => ADP + 5,10-Methenyltetrahydrofolate + hydrogenphosphate in the cytosol. 5-Formethyltetrahydrofolate Cyclo-Ligase (EC 6.3.3.2), encoded by Yersinia_kristensenii_Y231__.RAST.CDS.3496.
- 5,10-Methylenetetrahydrofolate + Nicotinamide adenine dinucleotide phosphate <=> 5,10-Methenyltetrahydrofolate + Nicotinamide adenine dinucleotide phosphate - reduced in the cytosol. Methylenetetrahydrofolate Dehydrogenase (NADP) (EC 1.5.1.5), encoded by Yersinia_kristensenii_Y231__.RAST.CDS.3870 and Yersinia_kristensenii_Y231__.RAST.CDS.3870.
- 5-Methyltetrahydrofolate + Nicotinamide adenine dinucleotide phosphate <=> 2 proton + 5,10-Methylenetetrahydrofolate + Nicotinamide adenine dinucleotide phosphate - reduced in the cytosol. methylenetetrahydrofolate reductase NADPH2 (EC 1.5.1.20), encoded by Yersinia_kristensenii_Y231__.RAST.CDS.2772.
- GTP + Water => Formamidopyrimidine nucleoside triphosphate in the cytosol. GTP 7, 8-8, 9-Dihydrolase (EC 3.5.4.16), encoded by Yersinia_kristensenii_Y231__.RAST.CDS.1080.
- Formamidopyrimidine nucleoside triphosphate + Water => 2,5-Diaminopyrimidine nucleoside triphosphate + Formate + proton in the cytosol. Formamidopyrimidine Nucleoside Triphosphate 7, 8-8, 9-Dihydrolase (EC 3.5.4.16), encoded by Yersinia_kristensenii_Y231__.RAST.CDS.1080.
- 2,5-Diaminopyrimidine nucleoside triphosphate => 2,5-Diamino-6-(5-triphosphoryl-3,4-trihydroxy-2-oxopentyl)- amino-4-oxopyrimidine in the cytosol. GTP 7, 8-8, 9-Dihydrolase (EC 3.5.4.16), encoded by Yersinia_kristensenii_Y231__.RAST.CDS.1080.
- 7,8-dihydroneopterin 3-triphosphate(4-) + Water => 2,5-Diamino-6-(5-triphosphoryl-3,4-trihydroxy-2-oxopentyl)- amino-4-oxopyrimidine in the cytosol. 2-Amino-4-Hydroxy-6- (Erythro-1, 2, 3-Trihydroxypropyl) Dihydropteridine Triphosphate 7, 8-8, 9-Dihydrolase (EC 3.5.4.16), encoded by Yersinia_kristensenii_Y231__.RAST.CDS.1080.